Organism: Parvibaculum lavamentivorans DS-1, genome GCF_000017565.1 (Alphaproteobacteria); 2 of 4 orthologous groups of one pathway present.

- FhaC, Two-partner (type Vb) secretion system  protein, HlyB/FhaC/ShlB/HecB family (COG2831): PLAV_RS00350 (WP_168713153.1, 558 aa)
- TamB, Autotransporter translocation and assembly protein TamB (COG2911): PLAV_RS01950 (WP_011995297.1, 1395 aa)
Not found in this genome: Hia (COG5295), EstA (COG5571)

Pathway or system: Type V secretion system.
